L-isoleucine biosynthesis in Halobacillus trueperi

Class: Amino-acid biosynthesis. Proteins placed by automatic annotation (unreviewed entries).

Sub-pathway: L-isoleucine from 2-oxobutanoate
Step 1 of 4: acetolactate synthase (EC 2.2.1.6). Genes: ilvB (DYE48_00260, A0A3E0JD47), ilvN (DYE48_00265, A0A3E0JDM0)
  2 pyruvate + H(+) = (2S)-2-acetolactate + CO2 [RHEA:25249]
Step 2 of 4: ketol-acid reductoisomerase (NADP(+)) (EC 1.1.1.86); ketol-acid reductoisomerase [NAD(P)(+)] (EC 1.1.1.383). Genes: ilvC (DYE48_00270, A0A3E0JD48)
  (2R)-2,3-dihydroxy-3-methylbutanoate + NADP(+) = (2S)-2-acetolactate + NADPH + H(+) [RHEA:22068]
  (2R,3R)-2,3-dihydroxy-3-methylpentanoate + NADP(+) = (S)-2-ethyl-2-hydroxy-3-oxobutanoate + NADPH + H(+) [RHEA:13493]
Step 3 of 4: dihydroxy-acid dehydratase (EC 4.2.1.9). Genes: ilvD (DYE48_05125, A0A3E0JBB2)
  (2R)-2,3-dihydroxy-3-methylbutanoate = 3-methyl-2-oxobutanoate + H2O [RHEA:24809]
  (2R,3R)-2,3-dihydroxy-3-methylpentanoate = (S)-3-methyl-2-oxopentanoate + H2O [RHEA:27694]
Step 4 of 4: branched-chain-amino-acid transaminase (EC 2.6.1.42). Genes: ilvE (DYE48_11670, A0A3E0J808), ilvE (DYE48_00255, A0A3E0JD75)
  L-leucine + 2-oxoglutarate = 4-methyl-2-oxopentanoate + L-glutamate [RHEA:18321]
  L-valine + 2-oxoglutarate = 3-methyl-2-oxobutanoate + L-glutamate [RHEA:24813]
  L-isoleucine + 2-oxoglutarate = (S)-3-methyl-2-oxopentanoate + L-glutamate [RHEA:24801]
Step 4 of 4: branched-chain-amino-acid transaminase (EC 2.6.1.42). Genes: DYE48_07285 (A0A3E0JAF1)
  L-isoleucine + 2-oxoglutarate = (S)-3-methyl-2-oxopentanoate + L-glutamate [RHEA:24801]
  L-valine + 2-oxoglutarate = 3-methyl-2-oxobutanoate + L-glutamate [RHEA:24813]
  L-leucine + 2-oxoglutarate = 4-methyl-2-oxopentanoate + L-glutamate [RHEA:18321]
